# Protein modification > targeting peptide maturation > plastid > plastidial inner envelope protease (AraSP)

Organism: Aegilops tauschii
Source: MapMan bin assignment (PLAZA 5.0)

Genes assigned to this bin (1):
- AET2Gv20250400

Identifier: 18.11.3.2
Parent bin: Protein modification > targeting peptide maturation > plastid
